Purine metabolism in unclassified Ruminococcaceae (metagenomic species pangenome msp_0249)
Subsystem of Gut microbiome atlas model msp_0249, a genome-scale metabolic model of unclassified Ruminococcaceae (metagenomic species pangenome msp_0249). It holds 65 reactions.
The model file names no subsystems; reactions are grouped by the subsystem or pathway that their identifiers have in BiGG, VMH, KEGG or MetaCyc, so a group may be only a fragment of its pathway.

1. ATP phosphohydrolase (protein-secreting) (rxn00062), EC 3.6.1.3, 3.6.1.5, 3.6.1.8, 3.6.1.15, 3.6.3.1, 3.6.3.2, 3.6.3.3, 3.6.3.4, 3.6.3.5, 3.6.3.6, 3.6.3.7, 3.6.3.8, 3.6.3.9, 3.6.3.10, 3.6.3.11, 3.6.3.12, 3.6.3.14, 3.6.3.15, 3.6.3.16, 3.6.3.17, 3.6.3.18, 3.6.3.19, 3.6.3.20, 3.6.3.21, 3.6.3.22, 3.6.3.23, 3.6.3.24, 3.6.3.25, 3.6.3.26, 3.6.3.27, 3.6.3.28, 3.6.3.29, 3.6.3.30, 3.6.3.31, 3.6.3.32, 3.6.3.33, 3.6.3.34, 3.6.3.35, 3.6.3.36, 3.6.3.37, 3.6.3.38, 3.6.3.39, 3.6.3.40, 3.6.3.41, 3.6.3.42, 3.6.3.43, 3.6.3.44, 3.6.3.46, 3.6.3.47, 3.6.3.48, 3.6.3.49, 3.6.3.50, 3.6.3.51, 3.6.3.52, 3.6.3.53, 3.6.4.1, 3.6.4.2, 3.6.4.3, 3.6.4.4, 3.6.4.5, 3.6.4.6, 3.6.4.7, 3.6.4.8, 3.6.4.9, 3.6.4.10, 3.6.4.11, 3.6.1.-
   H2O + ATP => ADP + Phosphate + H+  (cytosol)

2. ATP pyrophosphohydrolase (rxn00063), EC 3.6.1.8
   H2O + ATP => PPi + AMP  (cytosol)

3. ATP pyrophosphate-lyase (cyclizing) (rxn00065), EC 4.6.1.1
   ATP => PPi + cAMP  (cytosol)

4. Adenosine 3',5'-phosphate 5'-nucleotidohydrolase (rxn00140), EC 3.1.4.17
   H2O + cAMP => AMP  (cytosol)

5. ATP:AMP phosphotransferase (rxn00097), EC 2.7.4.3
   ATP + AMP <=> 2 ADP  (cytosol)

6. Adenosine 5'-monophosphate phosphohydrolase (rxn00132), EC 3.1.3.5, 3.1.3.5
   H2O + AMP => Phosphate + H+ + Adenosine  (cytosol)

7. Adenosine ribohydrolase (rxn00927), EC 3.2.2.1, 3.2.2.7, 3.2.2.8
   H2O + Adenosine <=> D-Ribose + Adenine  (cytosol)

8. Guanosine ribohydrolase (rxn01226), EC 3.2.2.1, 3.2.2.8
   H2O + Guanosine <=> D-Ribose + Guanine  (cytosol)

9. Inosine ribohydrolase (rxn01299), EC 3.2.2.1, 3.2.2.2, 3.2.2.8
   H2O + Inosine <=> D-Ribose + HYXN  (cytosol)

10. Xanthosine ribohydrolase (rxn01545), EC 3.2.2.1, 3.2.2.8
   H2O + Xanthosine <=> D-Ribose + XAN  (cytosol)

11. XMP:pyrophosphate phosphoribosyltransferase (rxn01544), EC 2.4.2.22, 2.4.2.8
   PRPP + XAN => PPi + XMP  (cytosol)

12. IMP:NAD+ oxidoreductase (rxn00834), EC 1.1.1.205
   H2O + NAD + IMP <=> NADH + H+ + XMP  (cytosol)

13. Xanthosine-5'-phosphate:ammonia ligase (AMP-forming) (rxn00916), EC 6.3.4.1, 6.3.5.2
   ATP + NH3 + XMP <=> PPi + AMP + H+ + GMP  (cytosol)

14. ATP:(d)GMP phosphotransferase (rxn00239), EC 2.7.4.8
   ATP + GMP <=> ADP + GDP  (cytosol)

15. Guanosine 5'-monophosphate phosphohydrolase (rxn00913), EC 3.1.3.5, 3.1.3.5
   H2O + GMP => Phosphate + H+ + Guanosine  (cytosol)

16. guanosine:orthophosphate ribosyltransferase (rxn01548), EC 2.4.2.1, 2.4.2.15
   Phosphate + H+ + Guanosine <=> Guanine + Ribose 1-phosphate  (cytosol)

17. GMP:pyrophosphate phosphoribosyltransferase (rxn00915), EC 2.4.2.7, 2.4.2.8, 2.4.2.22
   PRPP + Guanine => PPi + GMP  (cytosol)

18. Deoxyguanosine:orthophosphate ribosyltransferase (rxn01446), EC 2.4.2.1, 2.4.2.4
   Phosphate + H+ + Deoxyguanosine <=> Guanine + deoxyribose-1-phosphate  (cytosol)

19. Deoxyadenosine:orthophosphate ribosyltransferase (rxn01859), EC 2.4.2.1, 2.4.2.4
   Phosphate + H+ + Deoxyadenosine <=> Adenine + deoxyribose-1-phosphate  (cytosol)

20. AMP:pyrophosphate phosphoribosyltransferase (rxn00139), EC 2.4.2.7, 2.4.2.8
   PRPP + Adenine => PPi + AMP  (cytosol)

21. Adenosine:orthophosphate ribosyltransferase (rxn01138), EC 2.4.2.1
   Phosphate + H+ + Adenosine <=> Adenine + Ribose 1-phosphate  (cytosol)

22. inosine:orthophosphate ribosyltransferase (rxn01358), EC 2.4.2.1, 2.4.2.15
   Phosphate + H+ + Inosine <=> HYXN + Ribose 1-phosphate  (cytosol)

23. IMP:pyrophosphate phosphoribosyltransferase (rxn00836), EC 2.4.2.8
   PRPP + HYXN => PPi + IMP  (cytosol)

24. Inosine 5'-monophosphate phosphohydrolase (rxn00831), EC 3.1.3.5, 3.1.3.5
   H2O + IMP => Phosphate + H+ + Inosine  (cytosol)

25. IMP 1,2-hydrolase (decyclizing) (rxn00832), EC 3.5.4.10
   H2O + IMP <=> FAICAR  (cytosol)

26. IMP:L-aspartate ligase (GDP-forming) (rxn00838), EC 6.3.4.4
   GTP + L-Aspartate + IMP <=> Phosphate + GDP + 2 H+ + Adenylosuccinate  (cytosol)

27. N6-(1,2-Dicarboxyethyl)AMP AMP-lyase (rxn00800), EC 4.3.2.2
   Adenylosuccinate <=> AMP + Fumarate  (cytosol)

28. 1-(5'-Phosphoribosyl)-5-amino-4-(N-succinocarboxamide)-imidazole (rxn03136), EC 4.3.2.2
   SAICAR <=> Fumarate + AICAR  (cytosol)

29. 10-Formyltetrahydrofolate:5'-phosphoribosyl-5-amino-4- (rxn03137), EC 2.1.2.3
   10-Formyltetrahydrofolate + AICAR => Tetrahydrofolate + FAICAR  (cytosol)

30. Deoxyinosine:orthophosphate ribosyltransferase (rxn01985), EC 2.4.2.1, 2.4.2.4
   Phosphate + H+ + Deoxyinosine <=> HYXN + deoxyribose-1-phosphate  (cytosol)

31. Xanthosine:orthophosphate ribosyltransferase (rxn01649), EC 2.4.2.1
   Phosphate + H+ + Xanthosine <=> XAN + Ribose 1-phosphate  (cytosol)

32. Xanthosine-5'-phosphate:L-glutamine amido-ligase (AMP-forming) (rxn00917), EC 6.3.5.2
   H2O + ATP + L-Glutamine + XMP => PPi + AMP + L-Glutamate + H+ + GMP  (cytosol)

33. Xanthosine 5'-phosphate phosphohydrolase (rxn01961), EC 3.1.3.5, 3.1.3.5
   H2O + XMP => Phosphate + H+ + Xanthosine  (cytosol)

34. Adenosine aminohydrolase (rxn01137), EC 3.5.4.4
   H2O + H+ + Adenosine => NH3 + Inosine  (cytosol)

35. Guanosine 5'-triphosphate pyrophosphohydrolase (rxn00301), EC 3.6.1.8, 3.6.1.19
   H2O + GTP => PPi + GMP  (cytosol)

36. ATP:GTP 3'-pyrophosphotransferase (rxn00303), EC 2.7.6.5
   ATP + GTP => AMP + Guanosine 5'-triphosphate,3'-diphosphate  (cytosol)

37. Guanosine 3'-diphosphate 5'-triphosphate 5'-phosphohydrolase (rxn02449), EC 3.6.1.11, 3.6.1.40
   H2O + Guanosine 5'-triphosphate,3'-diphosphate => Phosphate + H+ + Guanosine 3',5'-bis(diphosphate)  (cytosol)

38. GTP:pyruvate O2-phosphotransferase (rxn00304), EC 2.7.1.40
   GDP + Phosphoenolpyruvate => Pyruvate + GTP  (cytosol)

39. GTP pyrophosphate-lyase (cyclizing) (rxn00307), EC 4.6.1.1, 4.6.1.2
   GTP => PPi + cGMP  (cytosol)

40. 3'-Phosphoadenylylsulfate nucleotidohydrolase (rxn00359), EC 3.6.1.9, 3.6.2.2
   H2O + 3-phosphoadenylylsulfate => Adenosine 3-5-bisphosphate + Sulfate + H+  (cytosol)

41. Inosine 5'-triphosphate pyrophosphohydrolase (rxn00514), EC 3.6.1.8, 3.6.1.19
   H2O + ITP => PPi + IMP  (cytosol)

42. (-)-Ureidoglycolate urea-lyase (rxn00562), EC 4.3.2.3
   Ureidoglycolate => Glyoxalate + Urea  (cytosol)

43. ADPribose ribophosphohydrolase (rxn00775), EC 3.6.1.13
   H2O + ADPribose => AMP + ribose-5-phosphate  (cytosol)

44. 5-Phosphoribosylamine:pyrophosphate phosphoribosyltransferase (rxn00790), EC 2.4.2.14
   H2O + L-Glutamine + PRPP => PPi + L-Glutamate + 5-Phosphoribosylamine  (cytosol)

45. 5-Phospho-D-ribosylamine:glycine ligase (ADP-forming) (rxn02895), EC 6.3.4.13
   ATP + Glycine + 5-Phosphoribosylamine => ADP + Phosphate + H+ + GAR  (cytosol)

46. 10-Formyltetrahydrofolate:5'-phosphoribosylglycinamide (rxn03004), EC 2.1.2.2
   10-Formyltetrahydrofolate + GAR => H+ + Tetrahydrofolate + N-Formyl-GAR  (cytosol)

47. 5'-Phosphoribosylformylglycinamide:L-glutamine amido-ligase (rxn03084), EC 6.3.5.3
   H2O + ATP + L-Glutamine + N-Formyl-GAR => ADP + Phosphate + L-Glutamate + H+ + 5'-Phosphoribosylformylglycinamidine  (cytosol)

48. 2-(Formamido)-N1-(5-phosphoribosyl)acetamidine cyclo-ligase (rxn02937), EC 6.3.3.1
   ATP + 5'-Phosphoribosylformylglycinamidine <=> ADP + Phosphate + H+ + AIR  (cytosol)

49. Deoxyadenosine aminohydrolase (rxn01858), EC 3.5.4.4
   H2O + H+ + Deoxyadenosine => NH3 + Deoxyinosine  (cytosol)

50. XTP pyrophosphohydrolase (rxn01962), EC 3.6.1.19
   H2O + XTP => PPi + XMP  (cytosol)

51. 2'-Deoxyinosine-5'-triphosphate pyrophosphohydrolase (rxn02518), EC 3.6.1.19
   H2O + dITP => PPi + dIMP  (cytosol)

52. 2',3'-Cyclic AMP 3'-nucleotidohydrolase (rxn02521), EC 3.1.4.16
   H2O + 2',3'-Cyclic AMP => 3'-AMP  (cytosol)

53. 3'-Adenosine monophosphate phosphohydrolase (rxn01139), EC 3.1.3.6
   H2O + 3'-AMP => Phosphate + H+ + Adenosine  (cytosol)

54. 1-(5'-Phosphoribosyl)-5-amino-4-imidazolecarboxamide:pyrophosphate (rxn03039), EC 2.4.2.7
   PRPP + 5-Amino-4-imidazolecarboxyamide => PPi + AICAR  (cytosol)

55. 1-(5-Phosphoribosyl)-5-amino-4-carboxyimidazole:L-aspartate ligase (rxn03147), EC 6.3.2.6
   ATP + L-Aspartate + 5'-Phosphoribosyl-4-carboxy-5-aminoimidazole => ADP + Phosphate + 2 H+ + SAICAR  (cytosol)

56. 2',3'-Cyclic GMP 3'-nucleotidohydrolase (rxn03483), EC 3.1.4.16
   H2O + 2',3'-Cyclic GMP => Gp  (cytosol)

57. Guanosine 3'-phosphate phosphohydrolase (rxn01549), EC 3.1.3.6
   H2O + Gp => Phosphate + H+ + Guanosine  (cytosol)

58. 5-carboxyamino-1-(5-phospho-D-ribosyl)imidazole carboxymutase (rxn05115), EC 5.4.99.18
   5'-Phosphoribosyl-4-carboxy-5-aminoimidazole => H+ + 5-phosphoribosyl-5-carboxyaminoimidazole  (cytosol)

59. Ribonucleotide reductase: GDP (rxn05233), EC 1.17.4.1
   GDP + trdrd => H2O + dGDP + trdox  (cytosol)

60. dATP:pyruvate O2-phosphotransferase (rxn01354), EC 2.7.1.40
   Phosphoenolpyruvate + dGDP => Pyruvate + dGTP  (cytosol)

61. 2'-Deoxyguanosine 5'-triphosphate pyrophosphohydrolase (rxn01351), EC 3.6.1.19
   H2O + dGTP => PPi + dGMP  (cytosol)

62. 2'-Deoxyguanosine 5'-monophosphate phosphohydrolase (rxn01445), EC 3.1.3.5, 3.1.3.5
   H2O + dGMP => Phosphate + H+ + Deoxyguanosine  (cytosol)

63. dGTP triphosphohydrolase (rxn01352), EC 3.1.5.1
   H+ + Deoxyguanosine + Triphosphate => H2O + dGTP  (cytosol)

64. ATP:(d)GMP phosphotransferase (rxn01509), EC 2.7.4.12, 2.7.4.8
   ATP + dGMP <=> ADP + dGDP  (cytosol)

65. Ribonucleotide reductase: GTP (rxn05234), EC 1.17.4.2
   GTP + trdrd => H2O + dGTP + trdox  (cytosol)